Organism: Trichococcus pasteurii. Proteins placed by automatic annotation (unreviewed entries).

Sub-pathway: L-threonine from L-aspartate
Step 1 of 5: aspartate kinase (EC 2.7.2.4). Genes: TPAS_1410 (A0A1W1IFG0)
  L-aspartate + ATP = 4-phospho-L-aspartate + ADP [RHEA:23776]
Step 2 of 5: aspartate-semialdehyde dehydrogenase (EC 1.2.1.11). Genes: asd (TPAS_472, A0A1W1ICS8)
  L-aspartate 4-semialdehyde + phosphate + NADP(+) = 4-phospho-L-aspartate + NADPH + H(+) [RHEA:24284]
Step 3 of 5: homoserine dehydrogenase (EC 1.1.1.3). Genes: TPAS_2329 (A0A1W1II25)
  L-homoserine + NADP(+) = L-aspartate 4-semialdehyde + NADPH + H(+) [RHEA:15761]
Step 4 of 5: homoserine kinase (EC 2.7.1.39). Genes: thrB (TPAS_2328, A0A1W1II08)
  L-homoserine + ATP = O-phospho-L-homoserine + ADP + H(+) [RHEA:13985]

Pathway: L-threonine biosynthesis (amino-acid biosynthesis) in Trichococcus pasteurii.
